Gut microbiome atlas model msp_0694: Selenocompound metabolism
Organism: unclassified Parabacteroides (metagenomic species pangenome msp_0694)
4 reactions.
The model file names no subsystems; reactions are grouped by the subsystem or pathway that their identifiers have in BiGG, VMH, KEGG or MetaCyc, so a group may be only a fragment of its pathway.

1. Selenomethionine methanethiol-lyase (deaminating), EC 4.4.1.11
   H2O + Selenomethionine <=> NH3 + 2-Oxobutyrate + Methaneselenol  (cytosol)

2. ATP:sulfate adenylyltransferase, EC 2.7.7.4
   ATP + Selenate <=> PPi + Adenylylselenate  (cytosol)

3. Selenocystathionine L-homocysteine-lyase (deaminating), EC 4.4.1.8
   H2O + Selenocystathionine => NH3 + Pyruvate + Selenohomocysteine  (cytosol)

4. Hydrogen selenide:NADP+ oxidoreductase, EC 1.8.1.-
   3 NADPH + 3 H+ + Selenite => 3 H2O + 3 NADP + Selenide  (cytosol)